Capsule polysaccharide biosynthesis in Mycobacterium szulgai

Class: Capsule biogenesis. Proteins placed by automatic annotation (unreviewed entries).

Member: glucose-1-phosphate adenylyltransferase (EC 2.7.7.27). Genes: glgC (AWC27_17575, A0A1X2FID8)
  alpha-D-glucose 1-phosphate + ATP + H(+) = ADP-alpha-D-glucose + diphosphate [RHEA:12120]
